L-histidine biosynthesis in Staphylococcus simiae CCM 7213 = CCUG 51256

Class: Amino-acid biosynthesis. Proteins placed by automatic annotation (unreviewed entries).

Sub-pathway: L-histidine from 5-phospho-alpha-D-ribose 1-diphosphate
Step 1 of 9: ATP phosphoribosyltransferase (EC 2.4.2.17). Genes: hisG (SS7213T_09037, G5JJZ6)
  1-(5-phospho-beta-D-ribosyl)-ATP + diphosphate = 5-phospho-alpha-D-ribose 1-diphosphate + ATP [RHEA:18473]
Step 3 of 9: phosphoribosyl-AMP cyclohydrolase (EC 3.5.4.19); phosphoribosyl-ATP diphosphatase (EC 3.6.1.31). Genes: hisI (SS7213T_09072, G5JK03)
  1-(5-phospho-beta-D-ribosyl)-5'-AMP + H2O = 1-(5-phospho-beta-D-ribosyl)-5-[(5-phospho-beta-D-ribosylamino)methylideneamino]imidazole-4-carboxamide [RHEA:20049]
  1-(5-phospho-beta-D-ribosyl)-ATP + H2O = 1-(5-phospho-beta-D-ribosyl)-5'-AMP + diphosphate + H(+) [RHEA:22828]
Step 4 of 9: 1-(5-phosphoribosyl)-5-[(5-phosphoribosylamino)methylideneamino]imidazole-4-carboxamide isomerase (EC 5.3.1.16). Genes: hisA (SS7213T_09062, G5JK01)
  1-(5-phospho-beta-D-ribosyl)-5-[(5-phospho-beta-D-ribosylamino)methylideneamino]imidazole-4-carboxamide = 5-[(5-phospho-1-deoxy-D-ribulos-1-ylimino)methylamino]-1-(5-phospho-beta-D-ribosyl)imidazole-4-carboxamide [RHEA:15469]
Step 5 of 9: imidazole glycerol-phosphate synthase (EC 4.3.2.10). Genes: hisF (SS7213T_09067, G5JK02)
  5-[(5-phospho-1-deoxy-D-ribulos-1-ylimino)methylamino]-1-(5-phospho-beta-D-ribosyl)imidazole-4-carboxamide + L-glutamine = D-erythro-1-(imidazol-4-yl)glycerol 3-phosphate + 5-amino-1-(5-phospho-beta-D-ribosyl)imidazole-4-carboxamide + L-glutamate + H(+) [RHEA:24793]
Step 5 of 9: imidazole glycerol-phosphate synthase (EC 4.3.2.10); glutaminase (EC 3.5.1.2). Genes: hisH (SS7213T_09057, G5JK00)
  5-[(5-phospho-1-deoxy-D-ribulos-1-ylimino)methylamino]-1-(5-phospho-beta-D-ribosyl)imidazole-4-carboxamide + L-glutamine = D-erythro-1-(imidazol-4-yl)glycerol 3-phosphate + 5-amino-1-(5-phospho-beta-D-ribosyl)imidazole-4-carboxamide + L-glutamate + H(+) [RHEA:24793]
  L-glutamine + H2O = L-glutamate + NH4(+) [RHEA:15889]
Step 6 of 9: imidazoleglycerol-phosphate dehydratase (EC 4.2.1.19). Genes: hisB (SS7213T_09052, G5JJZ9)
  D-erythro-1-(imidazol-4-yl)glycerol 3-phosphate = 3-(imidazol-4-yl)-2-oxopropyl phosphate + H2O [RHEA:11040]
Step 7 of 9: histidinol-phosphate transaminase (EC 2.6.1.9). Genes: hisC (SS7213T_02213, G5JG98)
  L-histidinol phosphate + 2-oxoglutarate = 3-(imidazol-4-yl)-2-oxopropyl phosphate + L-glutamate [RHEA:23744]
Step 9 of 9: histidinol dehydrogenase (EC 1.1.1.23). Genes: hisD (SS7213T_09042, G5JJZ7)
  L-histidinol + 2 NAD(+) + H2O = L-histidine + 2 NADH + 3 H(+) [RHEA:20641]
